Pathway: Polyketide sugar unit biosynthesis - Streptomyces calvus
KEGG pathway sast00523
Organism: Streptomyces calvus (Prokaryotes > Bacteria > Actinomycetota > Streptomyces)
Genes are placed on KEGG's reference pathway by orthology. The organism may not use every step.
Class: Metabolism > Metabolism of terpenoids and polyketides

dTDP-L-Rha biosynthesis, Glc-1P => dTDP-L-Rha (module M00793, partly present):
1) D-Glucose 1-phosphate => dTDP-glucose. dTTP + D-Glucose 1-phosphate <=> Diphosphate + dTDP-glucose (R02328, EC 2.7.7.24). Catalysed by glucose-1-phosphate thymidylyltransferase: rfbA (CD934_00220).
2) dTDP-glucose => dTDP-4-oxo-6-deoxy-D-glucose. dTDP-glucose <=> dTDP-4-oxo-6-deoxy-D-glucose + H2O (R06513, EC 4.2.1.46). Catalysed by dTDP-glucose 4,6-dehydratase: rfbB (CD934_00225), CD934_01750, rfbB (CD934_32100).
3) dTDP-4-oxo-6-deoxy-D-glucose => dTDP-4-dehydro-beta-L-rhamnose. Reaction R06514. No gene is listed for this step.
4) dTDP-4-dehydro-beta-L-rhamnose => dTDP-L-rhamnose. Reaction R02777. No gene is listed for this step.
